MapMan bin: Protein biosynthesis > ribosome biogenesis > small ribosomal subunit (SSU) > SSU proteome > component eS30
Species: Lotus japonicus
Database: MapMan bin assignment (MapMan store resource 543)
Identifier: 17.1.3.1.31
Parent bin: Protein biosynthesis > ribosome biogenesis > small ribosomal subunit (SSU) > SSU proteome

Genes assigned to this bin (1):
- lotjagi4g1v0202900_lc
